Alanine and Aspartate Metabolism in Flavobacterium gelidilacus DSM 15343
Subsystem of EMBL GEMs Flavobacterium gelidilacus DSM 15343, a genome-scale metabolic model of Flavobacterium gelidilacus DSM 15343. It holds 6 reactions and 8 genes.
The model file names no subsystems; reactions are grouped by the subsystem or pathway that their identifiers have in BiGG, VMH, KEGG or MetaCyc, so a group may be only a fragment of its pathway.

1. Alanine racemase, EC 5.1.1.1
   L-Alanine <-> D-Alanine  (cytosol)
   Genes: WP_026716017.1 or WP_026716603.1

2. L-alanine transaminase, EC 2.6.1.2
   2-Oxoglutarate + L-Alanine <-> L-Glutamate + Pyruvate  (cytosol)
   Genes: WP_026716592.1 or WP_026717319.1

3. Aspartate transaminase, EC 2.6.1.1
   2-Oxoglutarate + L-Aspartate <-> L-Glutamate + Oxaloacetate  (cytosol)
   Genes: WP_026716592.1 or WP_026717319.1 or WP_026718238.1

4. L-asparaginase, EC 3.5.1.38
   L-Asparagine + H2O -> L-Aspartate + Ammonium  (periplasm)
   Genes: WP_026717555.1

5. L-asparaginase, EC 3.5.1.38
   L-Asparagine + H2O -> L-Aspartate + Ammonium  (cytosol)
   Genes: WP_026717048.1 or WP_026717555.1

6. Asparagine synthase (glutamine-hydrolysing), EC 6.3.5.4
   L-Aspartate + ATP + L-Glutamine + H2O -> AMP + L-Asparagine + L-Glutamate + H+ + Diphosphate  (cytosol)
   Genes: WP_026717081.1

Genes: WP_026716017.1, WP_026716603.1, WP_026716592.1, WP_026717319.1, WP_026717048.1, WP_026717555.1, WP_026717081.1, WP_026718238.1